Organism: Pseudoxanthomonas broegbernensis. Proteins placed by automatic annotation (unreviewed entries).

Sub-pathway: UDP from UMP (UMPK route)
Step 1 of 1: UMP kinase (EC 2.7.4.22). Genes: pyrH (B1992_08710, A0A7V8GM58)
  UMP + ATP = UDP + ADP [RHEA:24400]

Sub-pathway: CTP from UDP
Step 2 of 2: CTP synthase (glutamine hydrolyzing) (EC 6.3.4.2). Genes: pyrG (B1992_09610, A0A7V8GLZ8)
  UTP + L-glutamine + ATP + H2O = CTP + L-glutamate + ADP + phosphate + 2 H(+) [RHEA:26426]
  UTP + NH4(+) + ATP = CTP + ADP + phosphate + 2 H(+) [RHEA:16597]
  L-glutamine + H2O = L-glutamate + NH4(+) [RHEA:15889]

Pathway: CTP biosynthesis via de novo pathway (pyrimidine metabolism) in Pseudoxanthomonas broegbernensis.
